L-tyrosine biosynthesis in Streptomyces genisteinicus

Class: Amino-acid biosynthesis. Proteins placed by automatic annotation (unreviewed entries).

Sub-pathway: (4-hydroxyphenyl)pyruvate from prephenate (NAD(+) route)
Step 1 of 1: prephenate dehydrogenase (EC 1.3.1.12). Genes: IAG43_06295 (A0A7H0HPX0)
  prephenate + NAD(+) = 3-(4-hydroxyphenyl)pyruvate + CO2 + NADH [RHEA:13869]
